CDP-diacylglycerol biosynthesis in Corynebacterium doosanense CAU 212 = DSM 45436

Class: Phospholipid metabolism. Proteins placed by automatic annotation (unreviewed entries).

Sub-pathway: CDP-diacylglycerol from sn-glycerol 3-phosphate
Step 3 of 3: phosphatidate cytidylyltransferase (EC 2.7.7.41). Genes: CDOO_08855 (A0A097IGY1)
  a 1,2-diacyl-sn-glycero-3-phosphate + CTP + H(+) = a CDP-1,2-diacyl-sn-glycerol + diphosphate [RHEA:16229]
